Oxidative phosphorylation in Alkalihalobacillus alcalophilus ATCC 27647 = CGMCC 1.3604

Class: Energy metabolism. Proteins placed by automatic annotation (unreviewed entries).

Member: cytochrome-c oxidase (EC 7.1.1.9). Genes: BALCAV_0201805 (A0A094WPV0)
  4 Fe(II)-[cytochrome c] + O2 + 8 H(+)(in) = 4 Fe(III)-[cytochrome c] + 2 H2O + 4 H(+)(out) [RHEA:11436]
